Pathway: Cell cycle - Caulobacter - Sphingosinicella microcystinivorans
KEGG pathway smic04112
Organism: Sphingosinicella microcystinivorans (Prokaryotes > Bacteria > Alphaproteobacteria > Sphingosinicella)
The steps and any description are KEGG's general ones. This genome's genes are matched to them by orthology.
Class: Cellular Processes > Cell growth and death

## Interactions and regulation (reference wiring, genes placed by orthology)
  dnaA induces expression of SmB9_19640 [gcrA] and alr_1.
  SmB9_19640 [gcrA] induces expression of SmB9_21010 [ctrA].
  SmB9_19640 [gcrA] represses expression of alr_1.
  SmB9_21010 [ctrA] induces expression of SmB9_19250 [divK], ftsQ, SmB9_35280 [ftsZ], ftsA, SmB9_35350 [ftsW], murG, ccrM, SmB9_02560 [flp]/SmB9_12010 [flp]/SmB9_12020 [flp], SmB9_32190 [pleD], SmB9_10020 [dgcB] and SmB9_15780 [rcdA].
  SmB9_19250 [divK] inhibits SmB9_27400 [cckA].
  SmB9_27400 [cckA] activates SmB9_21210 [chpT] by phosphorylation.
  SmB9_21210 [chpT] activates SmB9_21010 [ctrA] by phosphorylation.
  SmB9_21210 [chpT] inhibits SmB9_03170 [cpdR] by phosphorylation.
  lon/SmB9_32270 [lon] inhibits ccrM.
  The complex of clpP + clpX inhibits SmB9_21010 [ctrA].
  The complex of clpP + clpX inhibits SmB9_03170 [cpdR].

## Genes
  lon (SmB9_28500): Lon protease [K01338; EC 3.4.21.53]
  SmB9_32270: hypothetical protein [K01338; EC 3.4.21.53]
  clpP (SmB9_28530): ATP-dependent Clp protease proteolytic subunit [K01358; EC 3.4.21.92]
  dnaA (SmB9_14320): chromosomal replication initiator protein DnaA [K02313]
  alr_1 (SmB9_35720): replicative DNA helicase [K02314; EC 5.6.2.3]
  SmB9_32190: hypothetical protein [K02488; EC 2.7.7.65]
  murG (SmB9_35340): UDP-N-acetylglucosamine--N-acetylmuramyl-(pentapeptide) pyrophosphoryl-undecaprenol N-acetylglucosamine transferase [K02563; EC 2.4.1.227]
  SmB9_02560: hypothetical protein [K02651]
  SmB9_12010: hypothetical protein [K02651]
  SmB9_12020: hypothetical protein [K02651]
  SmB9_35280: hypothetical protein [K03531]
  clpX (SmB9_28520): ATP-dependent Clp protease ATP-binding subunit ClpX [K03544]
  SmB9_35350: cell division protein FtsW [K03588; EC 2.4.99.28]
  ftsQ (SmB9_35300): cell division protein FtsQ [K03589]
  ftsA (SmB9_35290): cell division protein FtsA [K03590]
  SmB9_26520: aspartyl protease family protein [K06985]
  SmB9_19250: response regulator [K11443]
  SmB9_27130: putative zinc metalloprotease R01501 [K11749; EC 3.4.24.-]
  ccrM (SmB9_36330): methyltransferase [K13581; EC 2.1.1.72]
  SmB9_19640: GcrA cell cycle regulator [K13583]
  SmB9_21010: DNA-binding response regulator [K13584]
  SmB9_27400: hybrid sensor histidine kinase/response regulator [K13587; EC 2.7.13.3]
  SmB9_21210: histidine phosphotransferase [K13588]
  SmB9_03170: response regulator [K13589]
  SmB9_10020: diguanylate cyclase [K13590; EC 2.7.7.65]
  SmB9_15780: regulator of CtrA degradation [K13592]
  SmB9_05450: cyclic-di-GMP phosphodiesterase, flagellum assembly factor TipF [K13593]
